Asparagine biosynthesis in Evansella cellulosilytica DSM 2522

Genome GCF_000177235.2 (Bacilli); 1 of 2 orthologous groups present.

- AsnB, Asparagine synthetase B (glutamine-hydrolyzing) (COG0367; EC 6.3.5.4): BCELL_RS08910 (WP_013488371.1, 614 aa), BCELL_RS15050 (WP_013489626.1, 630 aa), BCELL_RS17810 (WP_013490165.1, 642 aa)
Not found in this genome: AsnA (COG2502)
